GMP biosynthesis via salvage pathway in Nitrospirillum iridis

Class: Purine metabolism. Proteins placed by automatic annotation (unreviewed entries).

Sub-pathway: GMP from guanine
Step 1 of 1: hypoxanthine phosphoribosyltransferase (EC 2.4.2.8); xanthine phosphoribosyltransferase (EC 2.4.2.22). Genes: gpt (FHS74_004124, A0A7X0B2L7)
  IMP + diphosphate = hypoxanthine + 5-phospho-alpha-D-ribose 1-diphosphate [RHEA:17973]
  GMP + diphosphate = guanine + 5-phospho-alpha-D-ribose 1-diphosphate [RHEA:25424]
  XMP + diphosphate = xanthine + 5-phospho-alpha-D-ribose 1-diphosphate [RHEA:10800]
